Streptomycin biosynthesis - Arcobacter aquimarinus
KEGG pathway aaqi00521
Organism: Arcobacter aquimarinus (Prokaryotes > Bacteria > Campylobacterota > Arcobacter)
Derived from the reference map by orthology, which does not show that the pathway is active here.
Class: Metabolism > Biosynthesis of other secondary metabolites

dTDP-L-Rha biosynthesis, Glc-1P => dTDP-L-Rha (module M00793, complete in this genome)
Step 1: D-Glucose 1-phosphate => dTDP-glucose. dTTP + D-Glucose 1-phosphate <=> Diphosphate + dTDP-glucose (R02328, EC 2.7.7.24). Catalysed by glucose-1-phosphate thymidylyltransferase: AAQM_1988.
Step 2: dTDP-glucose => dTDP-4-oxo-6-deoxy-D-glucose. dTDP-glucose <=> dTDP-4-oxo-6-deoxy-D-glucose + H2O (R06513, EC 4.2.1.46). Catalysed by dTDP-glucose 4,6-dehydratase: AAQM_1985, AAQM_2384.
Step 3: dTDP-4-oxo-6-deoxy-D-glucose <=> dTDP-4-dehydro-beta-L-rhamnose (R06514, EC 5.1.3.13). Catalysed by dTDP-4-dehydrorhamnose 3,5-epimerase: AAQM_1987, AAQM_2012.
Step 4: dTDP-4-dehydro-beta-L-rhamnose => dTDP-L-rhamnose. dTDP-L-rhamnose + NADP+ <=> dTDP-4-dehydro-beta-L-rhamnose + NADPH + H+ (R02777, EC 1.1.1.133). Catalysed by dTDP-4-dehydrorhamnose reductase: AAQM_1986.

Further reactions
* D-Glucose 1-phosphate <=> D-Glucose 6-phosphate (R08639, EC 5.4.2.2). Catalysed by phosphomannomutase / phosphoglucomutase: AAQM_0856, AAQM_1928.
* 1D-myo-Inositol 3-phosphate => myo-Inositol. 1D-myo-Inositol 3-phosphate + H2O <=> myo-Inositol + Orthophosphate (R01187, EC 3.1.3.25). Catalysed by myo-inositol-1(or 4)-monophosphatase: suhB (AAQM_0506), AAQM_1995.

Modules complete in this genome
* dTDP-L-Rha biosynthesis, Glc-1P => dTDP-L-Rha (M00793)
